A KEGG organism pathway
Organism: Tolumonas auensis (Prokaryotes > Bacteria > other Gammaproteobacteria > Tolumonas)
Projected from a reference pathway through KEGG orthologs, so not all of it need apply to this organism.

## Reaction sequence 1
Step 1: D-Glucose 1-phosphate => dTDP-glucose. dTTP + D-Glucose 1-phosphate <=> Diphosphate + dTDP-glucose (R02328, EC 2.7.7.24). Catalysed by glucose-1-phosphate thymidylyltransferase: Tola_2041.
Step 2: dTDP-glucose => dTDP-4-oxo-6-deoxy-D-glucose. dTDP-glucose <=> dTDP-4-oxo-6-deoxy-D-glucose + H2O (R06513, EC 4.2.1.46). Catalysed by dTDP-glucose 4,6-dehydratase: Tola_2039.
Step 3: dTDP-4-oxo-6-deoxy-D-glucose <=> dTDP-4-dehydro-beta-L-rhamnose (R06514, EC 5.1.3.13). Catalysed by dTDP-4-dehydrorhamnose 3,5-epimerase: Tola_2040.
Step 4: dTDP-4-dehydro-beta-L-rhamnose => dTDP-L-rhamnose. dTDP-L-rhamnose + NADP+ <=> dTDP-4-dehydro-beta-L-rhamnose + NADPH + H+ (R02777, EC 1.1.1.133). Catalysed by dTDP-4-dehydrorhamnose reductase: Tola_2042.

This pathway is Polyketide sugar unit biosynthesis - Tolumonas auensis.
KEGG pathway tau00523
Class: Metabolism > Metabolism of terpenoids and polyketides

## Modules complete in this genome
dTDP-L-Rha biosynthesis, Glc-1P => dTDP-L-Rha (M00793)
